Root angle formation: elongation and curvature response

Organism: Jatropha curcas
Source: Plant Reactome R-JCU-9916190; GO: gravitropism (GO:0009630)

Inferred computationally, by protein orthology, from the curated rice pathway; names of forms and residue numbers follow that pathway's proteins.

Part of: Root gravitropism
Contains the pathways:
- Reactive oxygen species (ROS) homeostasis

Genes (sub-pathways included) (9): JcCA0088981.10, JcCA0311881.20, JcCA0315831.10, JcCB0009541.40, JcCB0065971.10, JcCB0120781.10, JcCB0249431.10, JcCB0370021.10, JcCB0543221.10
Oryza sativa Japonica Group genes: CPK13, CPK5, RBOHE, RBOHF